# Bacterial chemotaxis - Cysteiniphilum sp. QT6929
KEGG pathway cys02030
Organism: Cysteiniphilum sp. QT6929 (Prokaryotes > Bacteria > other Gammaproteobacteria > Cysteiniphilum)
Genes are placed on KEGG's reference pathway by orthology. The organism may not use every step.
Class: Cellular Processes > Cell motility

Interactions and regulation (reference wiring, genes placed by orthology):
* Key: -> activation, -| inhibition, => induced expression, =| repressed expression, --- binding, -+- dissociation, ..> indirect effect, -/- lost interaction, ... state change.
* D-Ribose -> rbsB

Genes:
* rbsB (NYP54_00600): ribose ABC transporter substrate-binding protein RbsB [K10439]
* NYP54_02425: FliM/FliN family flagellar motor switch protein [K02417]
